UDP-N-acetyl-alpha-D-glucosamine biosynthesis in Aerococcus viridans

Class: Nucleotide-sugar biosynthesis. Proteins placed by automatic annotation (unreviewed entries).

Sub-pathway: UDP-N-acetyl-alpha-D-glucosamine from N-acetyl-alpha-D-glucosamine 1-phosphate
Step 1 of 1: UDP-N-acetylglucosamine diphosphorylase (EC 2.7.7.23); glucosamine-1-phosphate N-acetyltransferase (EC 2.3.1.157). Genes: glmU (CJ191_00850, A0A2N6UGM0)
  N-acetyl-alpha-D-glucosamine 1-phosphate + UTP + H(+) = UDP-N-acetyl-alpha-D-glucosamine + diphosphate [RHEA:13509]
  alpha-D-glucosamine 1-phosphate + acetyl-CoA = N-acetyl-alpha-D-glucosamine 1-phosphate + CoA + H(+) [RHEA:13725]
